MapMan bin: Cell cycle organisation > mitosis and meiosis > sister chromatid separation > spindle assembly checkpoint machinery > checkpoint protein (RAD17)
Species: Oropetium thomaeum
Database: MapMan bin assignment (PLAZA 5.0)
Identifier: 13.3.4.5.8
Parent bin: Cell cycle organisation > mitosis and meiosis > sister chromatid separation > spindle assembly checkpoint machinery

Genes assigned to this bin (1):
- Ot_Chr4_g00769
